AGORA2 Streptococcus thermophilus ND03: Sulfur metabolism
Organism: Streptococcus thermophilus ND03
5 reactions and 12 genes.

1. S-Alkyl-L-cysteine S-oxide alkyl-sulfenate-lyase (ACOASL)
   S-Alkyl-L-cysteine S-oxide <=> 2-aminoacrylic acid + Alkyl sulfenate  (cytosol)
   Genes: STND_RS05805 or WP_014608227.1 or WP_011681259.1

2. 2-mercaptoethanesulfonate,acetoacetate:NADP+ oxidoreductase (MESAAOR)
   Acetoacetate + Coenzyme M + NADP+ <=> CO2 + NADPH + 2-(2-Oxopropylthio)ethanesulfonate  (cytosol)
   Genes: WP_011226467.1

3. S-Methyl-3-phospho-1-thio-D-glycerate phosphohydrolase (MPTGPH)
   H2O + S-Methyl-3-phospho-1-thio-D-glycerate <=> H+ + S-Methyl-1-thio-D-glycerate + phosphate  (cytosol)
   Genes: WP_014608272.1 or STND_RS04560

4. Thioredoxin reductase (EC 1.8.1.9) (TRDRr)
   H+ + NADPH + Oxidized thioredoxin <=> NADP+ + Reduced thioredoxin  (cytosol)
   Genes: STND_RS06705 or STND_RS07835

5. Thiosulfate thiol sulfurtransferase (TSULST)
   2 Reduced glutathione + thiosulfate(2-) <=> Oxidized glutathione + Hydrogen sulfide + Sulfite  (cytosol)
   Genes: STND_RS06920 or WP_014608555.1 or WP_014608554.1 or H0506_RS01035 [WP_011225367.1]

Genes: STND_RS05805, WP_014608227.1, WP_011681259.1, WP_011226467.1, WP_014608272.1, STND_RS04560, STND_RS06705, STND_RS07835, STND_RS06920, WP_014608555.1, WP_014608554.1, H0506_RS01035